A KEGG organism pathway
Organism: Equus asinus (ass) (Eukaryotes > Animals > Mammals > Perissodactyla)
Derived from the reference map by orthology, which does not show that the pathway is active here.

## Reaction sequence 1 (genes listed for only part of it)
1. 4-Hydroxybenzoate + all-trans-Polyprenyl diphosphate => 4-Hydroxy-3-polyprenylbenzoate. all-trans-Polyprenyl diphosphate + 4-Hydroxybenzoate <=> 4-Hydroxy-3-polyprenylbenzoate + Diphosphate (R05000, EC 2.5.1.39). Catalysed by 4-hydroxybenzoate polyprenyltransferase: COQ2 (106846421).
2. 4-Hydroxy-3-polyprenylbenzoate => 3,4-Dihydroxy-5-polyprenylbenzoate. 4-Hydroxy-3-polyprenylbenzoate + 2 Reduced [2Fe-2S] ferredoxin + Oxygen + 2 H+ <=> 3,4-Dihydroxy-5-polyprenylbenzoate + 2 Oxidized [2Fe-2S] ferredoxin + H2O (R08770, EC 1.14.15.45). Catalysed by 4-hydroxy-3-polyprenylbenzoate 5-hydroxylase / 2-methoxy-6-polyprenylphenol 4-hydroxylase: COQ6 (106827677).
3. 3,4-Dihydroxy-5-polyprenylbenzoate => 3-Methoxy-4-hydroxy-5-polyprenylbenzoate. 3,4-Dihydroxy-5-polyprenylbenzoate + S-Adenosyl-L-methionine <=> 3-Methoxy-4-hydroxy-5-polyprenylbenzoate + S-Adenosyl-L-homocysteine (R08771, EC 2.1.1.114). Catalysed by polyprenyldihydroxybenzoate methyltransferase / 3-demethylubiquinol 3-O-methyltransferase: COQ3 (106829737).
4. 3-Methoxy-4-hydroxy-5-polyprenylbenzoate => 2-Polyprenyl-6-methoxyphenol. 3-Methoxy-4-hydroxy-5-polyprenylbenzoate <=> 2-Polyprenyl-6-methoxyphenol + CO2 (R08772, EC 4.1.1.130). Catalysed by 4-hydroxy-3-methoxy-5-polyprenylbenzoate decarboxylase: COQ4 (106845442).
5. 2-Polyprenyl-6-methoxyphenol => 2-Methoxy-6-all-trans-polyprenyl-1,4-benzoquinol. 2-Polyprenyl-6-methoxyphenol + 2 Reduced [2Fe-2S] ferredoxin + Oxygen + 2 H+ <=> 2-Methoxy-6-all-trans-polyprenyl-1,4-benzoquinol + 2 Oxidized [2Fe-2S] ferredoxin + H2O (R13426, EC 1.14.15.46). Catalysed by 4-hydroxy-3-polyprenylbenzoate 5-hydroxylase / 2-methoxy-6-polyprenylphenol 4-hydroxylase: COQ6.
6. 2-Methoxy-6-all-trans-polyprenyl-1,4-benzoquinol => 5-Methoxy-2-methyl-3-(all-trans-polyprenyl)benzene-1,4-diol. S-Adenosyl-L-methionine + 2-Methoxy-6-all-trans-polyprenyl-1,4-benzoquinol <=> S-Adenosyl-L-homocysteine + 5-Methoxy-2-methyl-3-(all-trans-polyprenyl)benzene-1,4-diol (R09737, EC 2.1.1.201). Catalysed by 2-methoxy-6-polyprenyl-1,4-benzoquinol methylase: COQ5 (106844794).
7. 5-Methoxy-2-methyl-3-(all-trans-polyprenyl)benzene-1,4-diol <=> 2-Polyprenyl-3-methyl-6-methoxy-1,4-benzoquinone. Reaction R13456. No gene is listed for this step.
8. 2-Polyprenyl-3-methyl-6-methoxy-1,4-benzoquinone => 2-Polyprenyl-3-methyl-5-hydroxy-6-methoxy-1,4-benzoquinone. 2-Polyprenyl-3-methyl-6-methoxy-1,4-benzoquinone + NADH + Oxygen <=> 2-Polyprenyl-3-methyl-5-hydroxy-6-methoxy-1,4-benzoquinone + NAD+ + H2O (R13408, EC 1.14.13.253). Catalysed by 3-demethoxyubiquinone 3-hydroxylase (NADH): COQ7 (106839023).
9. 2-Polyprenyl-3-methyl-5-hydroxy-6-methoxy-1,4-benzoquinone <=> Ubiquinone. 2-Polyprenyl-3-methyl-5-hydroxy-6-methoxy-1,4-benzoquinone + S-Adenosyl-L-methionine <=> Ubiquinone + S-Adenosyl-L-homocysteine (R08781, EC 2.1.1.64). Catalysed by polyprenyldihydroxybenzoate methyltransferase / 3-demethylubiquinol 3-O-methyltransferase: COQ3.

## Further reactions
  5-Methoxy-2-methyl-3-(all-trans-polyprenyl)benzene-1,4-diol => 3-Demethylubiquinol. 5-Methoxy-2-methyl-3-(all-trans-polyprenyl)benzene-1,4-diol + Reduced acceptor + Oxygen <=> 3-Demethylubiquinol + Acceptor + H2O (R12067, EC 1.14.99.60). Catalysed by 3-demethoxyubiquinol 3-hydroxylase: COQ7.
  Phylloquinol => Vitamin K1 epoxide. Gla protein + Vitamin K1 epoxide + H2O <=> Gla protein precursor + Phylloquinol + CO2 + Oxygen (R05144, EC 4.1.1.90). Catalysed by vitamin K-dependent gamma-carboxylase: GGCX (106838601).
  Vitamin K1 epoxide => Phylloquinone. Phylloquinone + Oxidized dithiothreitol + H2O <=> Vitamin K1 epoxide + Dithiothreitol (R03511, EC 1.17.4.4). Catalysed by vitamin-K-epoxide reductase (warfarin-sensitive): VKORC1L1 (106831834), VKORC1 (106831891).
  Phylloquinone => Phylloquinol. Phylloquinone + NADH + H+ <=> Phylloquinol + NAD+ (R03816, EC 1.6.5.2). Catalysed by NAD(P)H dehydrogenase (quinone): NQO1 (106842135).
  Links 2-Polyprenyl-3-methyl-6-methoxy-1,4-benzoquinone and 2-Polyprenyl-3-methyl-5-hydroxy-6-methoxy-1,4-benzoquinone. 2-Polyprenyl-3-methyl-6-methoxy-1,4-benzoquinone + Reduced acceptor + Oxygen <=> 2-Polyprenyl-3-methyl-5-hydroxy-6-methoxy-1,4-benzoquinone + Acceptor + H2O (R08775, EC 1.14.13.-). Catalysed by 3-demethoxyubiquinol 3-hydroxylase: COQ7.
  Menaquinol => 2,3-Epoxymenaquinone. 2,3-Epoxymenaquinone + Gla protein + H2O <=> Menaquinol + Gla protein precursor + CO2 + Oxygen (R09991, EC 4.1.1.90). Catalysed by vitamin K-dependent gamma-carboxylase: GGCX.
  2,3-Epoxymenaquinone => Menaquinone. 2,3-Epoxymenaquinone + Dithiothreitol <=> Menaquinone + Oxidized dithiothreitol + H2O (R09992, EC 1.17.4.4). Catalysed by vitamin-K-epoxide reductase (warfarin-sensitive): VKORC1L1, VKORC1.
  Menaquinone => Menaquinol. Menaquinone + H+ + NADH <=> Menaquinol + NAD+ (R02964, EC 1.6.5.2). Catalysed by NAD(P)H dehydrogenase (quinone): NQO1.
  L-Tyrosine => 3-(4-Hydroxyphenyl)pyruvate. L-Tyrosine + 2-Oxoglutarate <=> 3-(4-Hydroxyphenyl)pyruvate + L-Glutamate (R00734, EC 2.6.1.5). Catalysed by tyrosine aminotransferase: TAT (106830905).
  3-(4-Hydroxyphenyl)pyruvate => Homogentisate. 3-(4-Hydroxyphenyl)pyruvate + Oxygen <=> Homogentisate + CO2 (R02521, EC 1.13.11.27). Catalysed by 4-hydroxyphenylpyruvate dioxygenase: HPD (106842300).
  2-Hexaprenyl-3-methyl-5-hydroxy-6-methoxy-1,4-benzoquinone => Ubiquinone. 2-Hexaprenyl-3-methyl-5-hydroxy-6-methoxy-1,4-benzoquinone + S-Adenosyl-L-methionine <=> Ubiquinone-6 + S-Adenosyl-L-homocysteine (R02175, EC 2.1.1.64). Catalysed by polyprenyldihydroxybenzoate methyltransferase / 3-demethylubiquinol 3-O-methyltransferase: COQ3.
  S-Adenosyl-L-methionine + 3-Demethylubiquinone-9 <=> S-Adenosyl-L-homocysteine + Ubiquinone-9 (R07235, EC 2.1.1.64). Catalysed by polyprenyldihydroxybenzoate methyltransferase / 3-demethylubiquinol 3-O-methyltransferase: COQ3.
  2-Polyprenyl-6-methoxyphenol + Oxygen <=> 2-Polyprenyl-6-methoxy-1,4-benzoquinone + H2O (R08773, EC 1.14.13.-). Catalysed by 4-hydroxy-3-polyprenylbenzoate 5-hydroxylase / 2-methoxy-6-polyprenylphenol 4-hydroxylase: COQ6.
  2-Polyprenyl-6-methoxy-1,4-benzoquinone + S-Adenosyl-L-methionine <=> 2-Polyprenyl-3-methyl-6-methoxy-1,4-benzoquinone + S-Adenosyl-L-homocysteine (R08774). Catalysed by 2-methoxy-6-polyprenyl-1,4-benzoquinol methylase: COQ5.

Name of this pathway: Ubiquinone and other terpenoid-quinone biosynthesis - Equus asinus (ass)
KEGG pathway eai00130
Class: Metabolism > Metabolism of cofactors and vitamins

## Modules complete in this genome
  Ubiquinone biosynthesis, eukaryotes, 4-hydroxybenzoate + polyprenyl-PP => ubiquinone (M00128)
